A KEGG organism pathway
Organism: Xanthomonas rydalmerensis (Prokaryotes > Bacteria > other Gammaproteobacteria > Xanthomonas)
Projected from a reference pathway through KEGG orthologs, so not all of it need apply to this organism.
Only part of this genome's gene assignments is listed here.

Reaction sequence 1 (genes listed for only part of it):
1. D-Erythrose 4-phosphate <=> 4-Phospho-D-erythronate. Reaction R01825.
2. 4-Phospho-D-erythronate <=> 2-Oxo-3-hydroxy-4-phosphobutanoate. Reaction R04210.
3. 2-Oxo-3-hydroxy-4-phosphobutanoate <=> O-Phospho-4-hydroxy-L-threonine. O-Phospho-4-hydroxy-L-threonine + 2-Oxoglutarate <=> 2-Oxo-3-hydroxy-4-phosphobutanoate + L-Glutamate (R05085, EC 2.6.1.52). Catalysed by phosphoserine aminotransferase: serC (QN244_09360).
4. O-Phospho-4-hydroxy-L-threonine => 2-Amino-3-oxo-4-phosphonooxybutyrate. O-Phospho-4-hydroxy-L-threonine + NAD+ <=> 2-Amino-3-oxo-4-phosphonooxybutyrate + NADH + H+ (R05681, EC 1.1.1.262). Catalysed by 4-hydroxythreonine-4-phosphate dehydrogenase: pdxA (QN244_17270).
5. 2-Amino-3-oxo-4-phosphonooxybutyrate => 3-Amino-2-oxopropyl phosphate. 2-Amino-3-oxo-4-phosphonooxybutyrate <=> 3-Amino-2-oxopropyl phosphate + CO2 (R07406, EC 1.1.1.262). Catalysed by 4-hydroxythreonine-4-phosphate dehydrogenase: pdxA.
6. 3-Amino-2-oxopropyl phosphate => Pyridoxine phosphate. Reaction R05838.
7. Pyridoxine phosphate => Pyridoxal phosphate. Pyridoxine phosphate + Oxygen <=> Hydrogen peroxide + Pyridoxal phosphate (R00278, EC 1.4.3.5). Catalysed by pyridoxamine 5'-phosphate oxidase: pdxH (QN244_06675).

Further reactions:
* O-Phospho-4-hydroxy-L-threonine => 4-Hydroxy-L-threonine. O-Phospho-4-hydroxy-L-threonine + H2O <=> 4-Hydroxy-L-threonine + Orthophosphate (R05086, EC 4.2.3.1). Catalysed by threonine synthase: thrC (QN244_11375).
* Pyridoxal => Pyridoxal phosphate. ATP + Pyridoxal <=> ADP + Pyridoxal phosphate (R00174, EC 2.7.1.35). Catalysed by pyridoxine kinase: pdxY (QN244_08825).
* Pyridoxine <=> Pyridoxal. Pyridoxine + Oxygen <=> Pyridoxal + Hydrogen peroxide (R01711, EC 1.4.3.5). Catalysed by pyridoxamine 5'-phosphate oxidase: pdxH.
* Pyridoxine => Pyridoxine phosphate. ATP + Pyridoxine <=> ADP + Pyridoxine phosphate (R01909, EC 2.7.1.35). Catalysed by pyridoxine kinase: pdxY.
* Pyridoxamine phosphate => Pyridoxal phosphate. Pyridoxamine phosphate + H2O + Oxygen <=> Pyridoxal phosphate + Ammonia + Hydrogen peroxide (R00277, EC 1.4.3.5). Catalysed by pyridoxamine 5'-phosphate oxidase: pdxH.
* Pyridoxamine <=> Pyridoxal. Pyridoxamine + H2O + Oxygen <=> Pyridoxal + Ammonia + Hydrogen peroxide (R01710, EC 1.4.3.5). Catalysed by pyridoxamine 5'-phosphate oxidase: pdxH.
* Pyridoxamine => Pyridoxamine phosphate. ATP + Pyridoxamine <=> ADP + Pyridoxamine phosphate (R02493, EC 2.7.1.35). Catalysed by pyridoxine kinase: pdxY.

The pathway described above: Vitamin B6 metabolism - Xanthomonas rydalmerensis
KEGG pathway xry00750
Class: Metabolism > Metabolism of cofactors and vitamins
